Organism: Furfurilactobacillus siliginis. Proteins placed by automatic annotation (unreviewed entries).

Sub-pathway: (S)-lactate from pyruvate
Step 1 of 1: L-lactate dehydrogenase (EC 1.1.1.27). Genes: ldh (IV55_GL000956, A0A0R2L4T2), ldh (IV55_GL000169, A0A0R2L6B6)
  (S)-lactate + NAD(+) = pyruvate + NADH + H(+) [RHEA:23444]

Pathway: pyruvate fermentation to lactate (fermentation) in Furfurilactobacillus siliginis.
